Pathway: Ribosome - Mycolicibacterium mucogenicum
KEGG pathway mmuc03010
Organism: Mycolicibacterium mucogenicum (Prokaryotes > Bacteria > Actinomycetota > Mycolicibacterium)
Projected from a reference pathway through KEGG orthologs, so not all of it need apply to this organism.
Only part of this genome's gene assignments is listed here.
Class: Genetic Information Processing > Translation

Genes:
* rplA (C1S78_023325): large subunit ribosomal protein L1 [K02863]
* rplJ (C1S78_023195): large subunit ribosomal protein L10 [K02864]
* rplK (C1S78_023330): large subunit ribosomal protein L11 [K02867]
* rplN (C1S78_022850): large subunit ribosomal protein L14 [K02874]
* rplO (C1S78_022800): large subunit ribosomal protein L15 [K02876]
* rplP (C1S78_022910): large subunit ribosomal protein L16 [K02878]
* rplQ (C1S78_022580): large subunit ribosomal protein L17 [K02879]
* rplR (C1S78_022815): large subunit ribosomal protein L18 [K02881]
* rplS (C1S78_010980): large subunit ribosomal protein L19 [K02884]
* rplT (C1S78_016660): large subunit ribosomal protein L20 [K02887]
* rplU (C1S78_008105): large subunit ribosomal protein L21 [K02888]
* rplV (C1S78_022920): large subunit ribosomal protein L22 [K02890]
* rplW (C1S78_022935): large subunit ribosomal protein L23 [K02892]
* rplX (C1S78_022845): large subunit ribosomal protein L24 [K02895]
* C1S78_004695: 50S ribosomal protein L25/general stress protein Ctc [K02897]
* rpmA (C1S78_008110): large subunit ribosomal protein L27 [K02899]
* C1S78_022905: 50S ribosomal protein L29 [K02904]
* rpmD (C1S78_022805): large subunit ribosomal protein L30 [K02907]
* C1S78_004585: type B 50S ribosomal protein L31 [K02909]
* rpmE (C1S78_006785): 50S ribosomal protein L31 [K02909]
* rpmF (C1S78_004425): large subunit ribosomal protein L32 [K02911]
* rpmG (C1S78_023365): large subunit ribosomal protein L33 [K02913]
* rpmG (C1S78_028550): large subunit ribosomal protein L33 [K02913]
* rpmH (C1S78_029730): large subunit ribosomal protein L34 [K02914]
* rpmI (C1S78_016665): large subunit ribosomal protein L35 [K02916]
* rpmJ (C1S78_022605): large subunit ribosomal protein L36 [K02919]
* rplD (C1S78_022940): large subunit ribosomal protein L4 [K02926]
* rplE (C1S78_022840): large subunit ribosomal protein L5 [K02931]
* rplF (C1S78_022820): large subunit ribosomal protein L6 [K02933]
* rplI (C1S78_029455): large subunit ribosomal protein L9 [K02939]
* rpsA (C1S78_016805): small subunit ribosomal protein S1 [K02945]
* rpsK (C1S78_022595): small subunit ribosomal protein S11 [K02948]
* rpsM (C1S78_022600): small subunit ribosomal protein S13 [K02952]
* rpsO (C1S78_011775): small subunit ribosomal protein S15 [K02956]
* rpsP (C1S78_010955): small subunit ribosomal protein S16 [K02959]
* rpsQ (C1S78_022900): small subunit ribosomal protein S17 [K02961]
* rpsS (C1S78_022925): small subunit ribosomal protein S19 [K02965]
* rpsB (C1S78_011240): small subunit ribosomal protein S2 [K02967]
* rpsC (C1S78_022915): small subunit ribosomal protein S3 [K02982]
* rpsD (C1S78_022590): small subunit ribosomal protein S4 [K02986]
* rpsE (C1S78_022810): small subunit ribosomal protein S5 [K02988]
* rpsF (C1S78_029470): small subunit ribosomal protein S6 [K02990]
* rpsG (C1S78_023085): small subunit ribosomal protein S7 [K02992]
* rpsH (C1S78_022825): small subunit ribosomal protein S8 [K02994]
* rpsI (C1S78_022430): small subunit ribosomal protein S9 [K02996]
